Protoporphyrin-IX biosynthesis in Citrifermentans bremense

Class: Porphyrin-containing compound metabolism. Proteins placed by automatic annotation (unreviewed entries).

Sub-pathway: 5-aminolevulinate from L-glutamyl-tRNA(Glu)
Step 1 of 2: glutamyl-tRNA reductase (EC 1.2.1.70). Genes: hemA (GEOBRER4_n0411, A0A6S6M1Q1)
  (S)-4-amino-5-oxopentanoate + tRNA(Glu) + NADP(+) = L-glutamyl-tRNA(Glu) + NADPH + H(+) [RHEA:12344]
Step 2 of 2: glutamate-1-semialdehyde 2,1-aminomutase (EC 5.4.3.8). Genes: hemL (GEOBRER4_n3961, A0A6S6M404)
  (S)-4-amino-5-oxopentanoate = 5-aminolevulinate [RHEA:14265]

Sub-pathway: coproporphyrinogen-III from 5-aminolevulinate
Step 1 of 4: porphobilinogen synthase (EC 4.2.1.24). Genes: GEOBRER4_n0414 (A0A6S6M232)
  2 5-aminolevulinate = porphobilinogen + 2 H2O + H(+) [RHEA:24064]
Step 2 of 4: hydroxymethylbilane synthase (EC 2.5.1.61). Genes: hemC (GEOBRER4_n0412, A0A6S6LUT5)
  4 porphobilinogen + H2O = hydroxymethylbilane + 4 NH4(+) [RHEA:13185]
Step 4 of 4: uroporphyrinogen decarboxylase (EC 4.1.1.37). Genes: hemE (GEOBRER4_n0017, A0A6S6M1V7)
  uroporphyrinogen III + 4 H(+) = coproporphyrinogen III + 4 CO2 [RHEA:19865]
